Urate degradation in Leptidea sinapis

Class: Purine metabolism. Proteins placed by automatic annotation (unreviewed entries).

Sub-pathway: (S)-allantoin from urate
Step 1 of 3: factor independent urate hydroxylase (EC 1.7.3.3). Genes: LSINAPIS_LOCUS13608 (A0A5E4R138)
  urate + O2 + H2O = 5-hydroxyisourate + H2O2 [RHEA:21368]
Step 3 of 3: 2-oxo-4-hydroxy-4-carboxy-5-ureidoimidazoline decarboxylase (EC 4.1.1.97). Genes: LSINAPIS_LOCUS9813 (A0A5E4QN91)
  5-hydroxy-2-oxo-4-ureido-2,5-dihydro-1H-imidazole-5-carboxylate + H(+) = (S)-allantoin + CO2 [RHEA:26301]
